MapMan bin: Nutrient uptake > transition metal homeostasis > regulation > zinc cation sensor protein (bZIP19/bZIP23)
Species: Beta vulgaris subsp. vulgaris
Database: MapMan bin assignment (MapMan store resource 534)
Identifier: 25.4.2.4
Parent bin: Nutrient uptake > transition metal homeostasis > regulation

Genes assigned to this bin (3):
- bv4_094850_mmdf
- bv9_214060_hwek
- bv2_025990_gnmo
